7,8-dihydroneopterin triphosphate biosynthesis in Paramormyrops kingsleyae

Class: Cofactor biosynthesis. Proteins placed by automatic annotation (unreviewed entries).

Sub-pathway: 7,8-dihydroneopterin triphosphate from GTP
Step 1 of 1: GTP cyclohydrolase I (EC 3.5.4.16). Genes: ENSPKIG00000021816.1 (A0A3B3QGL3), GCH1 (A0A3B3QGM2), ENSPKIG00000004964.1 (A0A3B3RQM7)
  GTP + H2O = 7,8-dihydroneopterin 3'-triphosphate + formate + H(+) [RHEA:17473]

Not placed at a step:
Other members. Genes: GCH1 (A0A3B3QHH9)
